MapMan bin: Amino acid metabolism > degradation > branched-chain amino acid > isoleucine > 3-hydroxypropionate dehydrogenase
Species: Fragaria vesca
Database: MapMan bin assignment (PLAZA 5.0)
Identifier: 4.2.7.7.1
Parent bin: Amino acid metabolism > degradation > branched-chain amino acid > isoleucine

Genes assigned to this bin (1):
- FvH4_3g10220
